# Protein modification > glycosylation > N-linked glycosylation > oligosaccharyl transferase (OST) complex > component HAP6

Organism: Pisum sativum
Source: MapMan bin assignment (PLAZA 5.0)

Genes assigned to this bin (6):
- Psat6g054080
- Psat3g056400
- Psat7g093680
- Psat0ss9065g0080
- Psat6g086960
- Psat6g087000

Identifier: 18.1.1.5.6
Parent bin: Protein modification > glycosylation > N-linked glycosylation > oligosaccharyl transferase (OST) complex
